N(7)-methylguanine-tRNA biosynthesis in Amycolatopsis sacchari

Class: tRNA modification. Proteins placed by automatic annotation (unreviewed entries).

Member: tRNA (guanine(46)-N(7))-methyltransferase (EC 2.1.1.33). Genes: trmB (SAMN05421835_106103, A0A1I3S182)
  guanosine(46) in tRNA + S-adenosyl-L-methionine = N(7)-methylguanosine(46) in tRNA + S-adenosyl-L-homocysteine [RHEA:42708]
